# Cell cycle organisation > mitosis and meiosis > meiotic recombination > meiotic exit

Organism: Eragrostis curvula
Source: MapMan bin assignment (PLAZA 5.0)

Cell cycle organisation > mitosis and meiosis > meiotic recombination > meiotic exit > meiotic exit regulator (MS5/TDM1) (2):
EJB05_09965, EJB05_43709

Identifier: 13.3.5.6
Parent bin: Cell cycle organisation > mitosis and meiosis > meiotic recombination
Child terms with annotated genes: Cell cycle organisation > mitosis and meiosis > meiotic recombination > meiotic exit > meiotic exit regulator (MS5/TDM1) (2)
